L-valine degradation in Cereibacter ovatus

Class: Amino-acid degradation. Proteins placed by automatic annotation (unreviewed entries).

Member: 3-hydroxyisobutyrate dehydrogenase (EC 1.1.1.31). Genes: SAMN05878503_101140 (A0A285CJH9)
  3-hydroxy-2-methylpropanoate + NAD(+) = 2-methyl-3-oxopropanoate + NADH + H(+) [RHEA:17681]
